Organism: Luteipulveratus mongoliensis. Proteins placed by automatic annotation (unreviewed entries).

Sub-pathway: L-seryl-tRNA(Sec) from L-serine and tRNA(Sec)
Step 1 of 1: serine--tRNA ligase (EC 6.1.1.11). Genes: serS (VV02_25645, A0A0K1JP04)
  tRNA(Ser) + L-serine + ATP = L-seryl-tRNA(Ser) + AMP + diphosphate + H(+) [RHEA:12292]
  tRNA(Sec) + L-serine + ATP = L-seryl-tRNA(Sec) + AMP + diphosphate + H(+) [RHEA:42580]

Pathway: selenocysteinyl-tRNA(Sec) biosynthesis (aminoacyl-trna biosynthesis) in Luteipulveratus mongoliensis.
